# RNA processing > RNA modification > mRNA methylation > adenosine N6-methylation > adenosine N6-methyltransferase complex > component MTA

Organism: Setaria viridis
Source: MapMan bin assignment (PLAZA 5.0)

Genes assigned to this bin (1):
- LOC117866514 (probable N(6)-adenosine-methyltransferase MT-A70-like)

Identifier: 16.5.8.1.1.1
Parent bin: RNA processing > RNA modification > mRNA methylation > adenosine N6-methylation > adenosine N6-methyltransferase complex
